# Carbohydrate metabolism > starch metabolism > biosynthesis > starch synthase activities > starch synthase (SSIII)

Organism: Saccharum spontaneum
Source: MapMan bin assignment (PLAZA 5.0)

Genes assigned to this bin (8):
Sspon.05G0003010-1A, Sspon.05G0003010-3D, Sspon.05G0023170-1B, Sspon.05G0023170-2C, Sspon.06G0009780-1A, Sspon.06G0009780-3C, Sspon.06G0009780-4D, Sspon.06G0030230-2D

Identifier: 3.2.2.4.3
Parent bin: Carbohydrate metabolism > starch metabolism > biosynthesis > starch synthase activities
